Organism: Asparagus officinalis
Source: MapMan bin assignment (PLAZA 5.0)

Genes assigned to this bin (1):
- evm.TU.AsparagusV1_09.1360.V1.1

MapMan bin: RNA biosynthesis > RNA polymerase III-dependent transcription > TFIIIe transcription factor complex > component RPC34
Identifier: 15.4.5.2
Parent bin: RNA biosynthesis > RNA polymerase III-dependent transcription > TFIIIe transcription factor complex
